L-alanine degradation via transaminase pathway in Ascodesmis nigricans

Class: Amino-acid degradation. Proteins placed by automatic annotation (unreviewed entries).

Other members. Genes: EX30DRAFT_338436 (A0A4S2N4C3)
